Lipoprotein biosynthesis (N-acyl transfer) in Rhodobacter ferrooxidans

Class: Protein modification. Proteins placed by automatic annotation (unreviewed entries).

Member: apolipoprotein N-acyltransferase (EC 2.3.1.269). Genes: lnt (Rsw2DRAFT_0085, C8RWA7)
  N-terminal S-1,2-diacyl-sn-glyceryl-L-cysteinyl-[lipoprotein] + a glycerophospholipid = N-acyl-S-1,2-diacyl-sn-glyceryl-L-cysteinyl-[lipoprotein] + a 2-acyl-sn-glycero-3-phospholipid + H(+) [RHEA:48228]
